One subsystem of EMBL GEMs Halodesulfovibrio aestuarii DSM 10141, a genome-scale metabolic model of Halodesulfovibrio aestuarii DSM 10141: 23 reactions and 23 genes.
The model file names no subsystems; reactions are grouped by the subsystem or pathway that their identifiers have in BiGG, VMH, KEGG or MetaCyc, so a group may be only a fragment of its pathway.

1. Adenylosuccinate synthase, EC 6.3.4.4
   L-Aspartate + GTP + IMP → N6-(1,2-Dicarboxyethyl)-AMP + GDP + 2 H+ + Phosphate  (cytosol)
   Genes: WP_020000920.1

2. Adenylsuccinate lyase, EC 4.3.2.2
   N6-(1,2-Dicarboxyethyl)-AMP ⇌ AMP + Fumarate  (cytosol)
   Genes: WP_027361368.1

3. Adenylosuccinate lyase, EC 4.3.2.2
   (S)-2-[5-Amino-1-(5-phospho-D-ribosyl)imidazole-4-carboxamido]succinate ⇌ 5-Amino-1-(5-Phospho-D-ribosyl)imidazole-4-carboxamide + Fumarate  (cytosol)
   Genes: WP_027361368.1

4. Phosphoribosylaminoimidazolecarboxamide formyltransferase, EC 2.1.2.3
   10-Formyltetrahydrofolate + 5-Amino-1-(5-Phospho-D-ribosyl)imidazole-4-carboxamide ⇌ 5-Formamido-1-(5-phospho-D-ribosyl)imidazole-4-carboxamide + 5,6,7,8-Tetrahydrofolate  (cytosol)
   Genes: WP_019999657.1

5. IMP cyclohydrolase, EC 3.5.4.10
   H2O + IMP ⇌ 5-Formamido-1-(5-phospho-D-ribosyl)imidazole-4-carboxamide  (cytosol)
   Genes: WP_019999657.1

6. Phosphoribosylglycinamide formyltransferase, EC 2.1.2.2
   10-Formyltetrahydrofolate + N1-(5-Phospho-D-ribosyl)glycinamide ⇌ N2-Formyl-N1-(5-phospho-D-ribosyl)glycinamide + H+ + 5,6,7,8-Tetrahydrofolate  (cytosol)
   Genes: WP_027361285.1

7. Phosphoribosylformylglycinamidine synthase, EC 6.3.5.3
   ATP + N2-Formyl-N1-(5-phospho-D-ribosyl)glycinamide + L-Glutamine + H2O → ADP + 2-(Formamido)-N1-(5-phospho-D-ribosyl)acetamidine + L-Glutamate + H+ + Phosphate  (cytosol)
   Genes: WP_020001832.1 and WP_027361921.1

8. Phosphoribosylaminoimidazole synthase, EC 6.3.3.1
   ATP + 2-(Formamido)-N1-(5-phospho-D-ribosyl)acetamidine → ADP + 5-amino-1-(5-phospho-D-ribosyl)imidazole + 2 H+ + Phosphate  (cytosol)
   Genes: WP_020001602.1

9. Phosphoribosylaminoimidazole carboxylase, EC 6.3.4.18
   5-amino-1-(5-phospho-D-ribosyl)imidazole + ATP + Bicarbonate → 5-phosphoribosyl-5-carboxyaminoimidazole + ADP + H+ + Phosphate  (cytosol)
   Genes: WP_027362155.1

10. Phosphoribosylaminoimidazole carboxylase (mutase rxn), EC 5.4.99.18
   5-amino-1-(5-phospho-D-ribosyl)imidazole-4-carboxylate ⇌ 5-phosphoribosyl-5-carboxyaminoimidazole  (cytosol)
   Genes: WP_020000987.1 or WP_027362155.1

11. Aspartate carbamoyltransferase, EC 2.1.3.2
   L-Aspartate + Carbamoyl phosphate → N-Carbamoyl-L-aspartate + H+ + Phosphate  (cytosol)
   Genes: WP_020000584.1

12. Dihydroorotase, EC 3.5.2.3
   (S)-Dihydroorotate + H2O ⇌ N-Carbamoyl-L-aspartate + H+  (cytosol)
   Genes: WP_027361632.1

13. CTP synthase (glutamine), EC 6.3.4.2
   ATP + L-Glutamine + H2O + UTP → ADP + CTP + L-Glutamate + 2 H+ + Phosphate  (cytosol)
   Genes: WP_020001831.1

14. Dihydroorotic acid (menaquinone-8)
   (S)-Dihydroorotate + Menaquinone 8 → Menaquinol 8 + Orotate  (cytosol)
   Genes: WP_020001051.1 and WP_020001052.1

15. Orotate phosphoribosyltransferase, EC 2.4.2.10
   Orotidine 5'-phosphate + Diphosphate ⇌ Orotate + 5-Phospho-alpha-D-ribose 1-diphosphate  (cytosol)
   Genes: WP_020000696.1

16. Glutamine phosphoribosyldiphosphate amidotransferase, EC 2.4.2.14
   L-Glutamine + H2O + 5-Phospho-alpha-D-ribose 1-diphosphate → L-Glutamate + Diphosphate + 5-Phospho-beta-D-ribosylamine  (cytosol)
   Genes: WP_020000963.1

17. Phosphoribosylglycinamide synthase, EC 6.3.4.13
   ATP + Glycine + 5-Phospho-beta-D-ribosylamine ⇌ ADP + N1-(5-Phospho-D-ribosyl)glycinamide + H+ + Phosphate  (cytosol)
   Genes: WP_020000988.1

18. GAR transformylase-T, EC 2.1.2.-
   ATP + Formate + N1-(5-Phospho-D-ribosyl)glycinamide → ADP + N2-Formyl-N1-(5-phospho-D-ribosyl)glycinamide + H+ + Phosphate  (cytosol)
   Genes: WP_027361791.1

19. IMP dehydrogenase, EC 1.1.1.205
   H2O + IMP + NAD+ → H+ + NADH + Xanthosine 5'-phosphate  (cytosol)
   Genes: WP_019999438.1

20. GMP synthase, EC 6.3.5.2
   ATP + Ammonium + Xanthosine 5'-phosphate → AMP + GMP + 2 H+ + Diphosphate  (cytosol)
   Genes: WP_027362113.1

21. GMP synthase, EC 6.3.5.2
   ATP + L-Glutamine + H2O + Xanthosine 5'-phosphate → AMP + L-Glutamate + GMP + 2 H+ + Diphosphate  (cytosol)
   Genes: WP_027362113.1

22. Orotidine-5'-phosphate decarboxylase, EC 4.1.1.23
   H+ + Orotidine 5'-phosphate → CO2 + UMP  (cytosol)
   Genes: WP_019999790.1

23. Phosphoribosylaminoimidazolesuccinocarboxamide synthase, EC 6.3.2.6
   5-amino-1-(5-phospho-D-ribosyl)imidazole-4-carboxylate + L-Aspartate + ATP → (S)-2-[5-Amino-1-(5-phospho-D-ribosyl)imidazole-4-carboxamido]succinate + ADP + H+ + Phosphate  (cytosol)
   Genes: WP_019999734.1 or WP_027361668.1

Subsystem: Purine and Pyrimidine Biosynthesis